Alanine, aspartate and glutamate metabolism - Mycolicibacterium rhodesiae
KEGG pathway mrh00250
Organism: Mycolicibacterium rhodesiae (Prokaryotes > Bacteria > Actinomycetota > Mycolicibacterium)
Derived from the reference map by orthology, which does not show that the pathway is active here.
Class: Metabolism > Amino acid metabolism

GABA (gamma-Aminobutyrate) shunt (module M00027, complete in this genome):
1. L-Glutamate => 4-Aminobutanoate. L-Glutamate <=> 4-Aminobutanoate + CO2 (R00261, EC 4.1.1.15). Catalysed by glutamate decarboxylase: MycrhN_0592.
2. 4-Aminobutanoate <=> Succinate semialdehyde. 4-Aminobutanoate + 2-Oxoglutarate <=> Succinate semialdehyde + L-Glutamate (R01648, EC 2.6.1.19). Catalysed by 4-aminobutyrate aminotransferase / (S)-3-amino-2-methylpropionate transaminase / 5-aminovalerate transaminase: MycrhN_5469.
3. Succinate semialdehyde => Succinate. Succinate semialdehyde + NAD+ + H2O <=> Succinate + NADH + H+ (R00713, EC 1.2.1.16). Catalysed by succinate-semialdehyde dehydrogenase / glutarate-semialdehyde dehydrogenase: MycrhN_0115, MycrhN_3309. Alternatively: Succinate semialdehyde + NADP+ + H2O <=> Succinate + NADPH + H+ (R00714, EC 1.2.1.16, 1.2.1.79). Catalysed by succinate-semialdehyde dehydrogenase / glutarate-semialdehyde dehydrogenase: MycrhN_0115, MycrhN_3309.

Further reactions:
* L-Glutamate <=> Ammonia + 2-Oxoglutarate. L-Glutamate + NAD+ + H2O <=> 2-Oxoglutarate + Ammonia + NADH + H+ (R00243, EC 1.4.1.2). Catalysed by glutamate dehydrogenase: MycrhN_4111.
* L-Glutamate <=> Ammonia + 2-Oxoglutarate. L-Glutamate + NADP+ + H2O <=> 2-Oxoglutarate + Ammonia + NADPH + H+ (R00248, EC 1.4.1.13). Catalysed by glutamate synthase (NADPH) large chain: MycrhN_2493, MycrhN_4577; glutamate synthase (NADPH) small chain: MycrhN_2494, MycrhN_4578.
* L-Glutamine + 2-Oxoglutarate => L-Glutamate. 2 L-Glutamate + NADP+ <=> L-Glutamine + 2-Oxoglutarate + NADPH + H+ (R00114, EC 1.4.1.13). Catalysed by glutamate synthase (NADPH) large chain: MycrhN_2493, MycrhN_4577; glutamate synthase (NADPH) small chain: MycrhN_2494, MycrhN_4578.
* L-Glutamate => L-Glutamine. ATP + L-Glutamate + Ammonia <=> ADP + Orthophosphate + L-Glutamine (R00253, EC 6.3.1.2). Catalysed by glutamine synthetase: MycrhN_2083, MycrhN_4144, MycrhN_4300, MycrhN_4480, MycrhN_4485, MycrhN_4889, MycrhN_5700.
* L-Glutamine => Ammonia + L-Glutamate. L-Glutamine + H2O <=> L-Glutamate + Ammonia (R00256, EC 3.5.1.2, 6.3.5.5). Catalysed by carbamoyl-phosphate synthase large subunit: MycrhN_5375; carbamoyl-phosphate synthase small subunit: MycrhN_5376; phosphoribosylformylglycinamidine synthase subunit PurQ / glutaminase: MycrhN_2507.
* L-Glutamine => Carbamoyl phosphate. 2 ATP + L-Glutamine + HCO3- + H2O <=> 2 ADP + Orthophosphate + L-Glutamate + Carbamoyl phosphate (R00575, EC 6.3.5.5). Catalysed by carbamoyl-phosphate synthase large subunit: MycrhN_5375; carbamoyl-phosphate synthase small subunit: MycrhN_5376.
* L-Glutamine => D-Glucosamine 6-phosphate. L-Glutamine + D-Fructose 6-phosphate <=> L-Glutamate + D-Glucosamine 6-phosphate (R00768, EC 2.6.1.16). Catalysed by glutamine---fructose-6-phosphate transaminase (isomerizing): MycrhN_0595.
* L-Glutamine => 5-Phosphoribosylamine. 5-Phosphoribosylamine + Diphosphate + L-Glutamate <=> L-Glutamine + 5-Phospho-alpha-D-ribose 1-diphosphate + H2O (R01072, EC 2.4.2.14). Catalysed by amidophosphoribosyltransferase: MycrhN_2528.
* (S)-1-Pyrroline-5-carboxylate <=> L-Glutamate. (S)-1-Pyrroline-5-carboxylate + NAD+ + 2 H2O <=> L-Glutamate + NADH + H+ (R00707, EC 1.2.1.88). Catalysed by 1-pyrroline-5-carboxylate dehydrogenase: MycrhN_3662.
* (S)-1-Pyrroline-5-carboxylate <=> L-Glutamate. (S)-1-Pyrroline-5-carboxylate + NADP+ + 2 H2O <=> L-Glutamate + NADPH + H+ (R00708, EC 1.2.1.88). Catalysed by 1-pyrroline-5-carboxylate dehydrogenase: MycrhN_3662.
* L-Alanine <=> Pyruvate. L-Alanine + 2-Oxoglutarate <=> Pyruvate + L-Glutamate (R00258, EC 2.6.1.2). Catalysed by alanine-synthesizing transaminase: MycrhN_1356.
* Pyruvate => L-Alanine. L-Alanine + NAD+ + H2O <=> Pyruvate + Ammonia + NADH + H+ (R00396, EC 1.4.1.1). Catalysed by alanine dehydrogenase: MycrhN_5648.
* L-Aspartate => Oxaloacetate. L-Aspartate + H2O + Oxygen <=> Oxaloacetate + Ammonia + Hydrogen peroxide (R00357, EC 1.4.3.16). Catalysed by L-aspartate oxidase: MycrhN_5229.
* L-Asparagine => L-Aspartate. L-Asparagine + H2O <=> L-Aspartate + Ammonia (R00485, EC 3.5.1.1). Catalysed by L-asparaginase: MycrhN_5261.
* L-Aspartate <=> L-Asparagine. ATP + L-Aspartate + L-Glutamine + H2O <=> AMP + Diphosphate + L-Asparagine + L-Glutamate (R00578, EC 6.3.5.4). Catalysed by asparagine synthase (glutamine-hydrolysing): MycrhN_0834, MycrhN_4510, MycrhN_5702.
* L-Aspartate => N6-(1,2-Dicarboxyethyl)-AMP. GTP + IMP + L-Aspartate <=> GDP + Orthophosphate + N6-(1,2-Dicarboxyethyl)-AMP (R01135, EC 6.3.4.4). Catalysed by adenylosuccinate synthase: MycrhN_1311.
* N6-(1,2-Dicarboxyethyl)-AMP => Fumarate. N6-(1,2-Dicarboxyethyl)-AMP <=> Fumarate + AMP (R01083, EC 4.3.2.2). Catalysed by adenylosuccinate lyase: MycrhN_2431.
* L-Aspartate => N-Carbamoyl-L-aspartate. Carbamoyl phosphate + L-Aspartate <=> Orthophosphate + N-Carbamoyl-L-aspartate (R01397, EC 2.1.3.2). Catalysed by aspartate carbamoyltransferase catalytic subunit: MycrhN_5379.
* L-Aspartate => N-(L-Arginino)succinate. ATP + L-Citrulline + L-Aspartate <=> AMP + Diphosphate + N-(L-Arginino)succinate (R01954, EC 6.3.4.5). Catalysed by argininosuccinate synthase: MycrhN_4666.
* N-(L-Arginino)succinate => Fumarate. N-(L-Arginino)succinate <=> Fumarate + L-Arginine (R01086, EC 4.3.2.1). Catalysed by argininosuccinate lyase: MycrhN_2907, MycrhN_2930, MycrhN_4667.

Compounds on the reference map, across all species:
Ammonia; Pyruvate; L-Glutamate; 2-Oxoglutarate; Oxaloacetate; L-Alanine; Succinate; L-Aspartate; L-Glutamine; Fumarate; L-Asparagine; Citrate; Carbamoyl phosphate; Succinate semialdehyde; 4-Aminobutanoate; D-Glucosamine 6-phosphate; D-Aspartate; N-Carbamoyl-L-aspartate; 2-Oxoglutaramate; N-Acetyl-L-aspartate; 2-Oxosuccinamate; 5-Phosphoribosylamine; N-(L-Arginino)succinate; N6-(1,2-Dicarboxyethyl)-AMP; (S)-1-Pyrroline-5-carboxylate; N-Acetylaspartylglutamate; beta-Citryl-L-glutamate; N-Acetylaspartylglutamylglutamate

Modules complete in this genome:
* GABA (gamma-Aminobutyrate) shunt (M00027)

Related pathways:
* Glycolysis / Gluconeogenesis; Citrate cycle (TCA cycle); Arginine biosynthesis; Purine metabolism; Pyrimidine metabolism; Glycine, serine and threonine metabolism; Monobactam biosynthesis; Lysine biosynthesis; Arginine and proline metabolism; Histidine metabolism; beta-Alanine metabolism; Cyanoamino acid metabolism; D-Amino acid metabolism; Glutathione metabolism; Amino sugar and nucleotide sugar metabolism; Pyruvate metabolism; Glyoxylate and dicarboxylate metabolism; Butanoate metabolism; C5-Branched dibasic acid metabolism; Nicotinate and nicotinamide metabolism; Pantothenate and CoA biosynthesis; Porphyrin metabolism; Nitrogen metabolism
